Pentose and glucuronate interconversion in Paractinoplanes atraurantiacus

Class: Carbohydrate metabolism. Proteins placed by automatic annotation (unreviewed entries).

Member: glucuronate isomerase (EC 5.3.1.12). Genes: SAMN05421748_11542 (A0A285J266), SAMN05421748_134111 (A0A285K907)
  D-glucuronate = D-fructuronate [RHEA:13049]
